NAD(+) biosynthesis in Photobacterium chitinilyticum

Class: Cofactor biosynthesis. Proteins placed by automatic annotation (unreviewed entries).

Sub-pathway: iminoaspartate from L-aspartate (oxidase route)
Step 1 of 1: L-aspartate oxidase (EC 1.4.3.16). Genes: EDI28_22740 (A0A444JJL1)
  L-aspartate + O2 = iminosuccinate + H2O2 [RHEA:25876]

Sub-pathway: nicotinate D-ribonucleotide from nicotinate
Step 1 of 1: nicotinate phosphoribosyltransferase (EC 6.3.4.21). Genes: pncB (EDI28_04290, A0A444JW42)
  5-phospho-alpha-D-ribose 1-diphosphate + nicotinate + ATP + H2O = nicotinate beta-D-ribonucleotide + ADP + phosphate + diphosphate [RHEA:36163]

Sub-pathway: deamido-NAD(+) from nicotinate D-ribonucleotide
Step 1 of 1: nicotinate-nucleotide adenylyltransferase (EC 2.7.7.18). Genes: EDI28_14555 (A0A3S3UL13)
  nicotinate beta-D-ribonucleotide + ATP + H(+) = deamido-NAD(+) + diphosphate [RHEA:22860]

Sub-pathway: NAD(+) from deamido-NAD(+) (ammonia route)
Step 1 of 1: NAD(+) synthase (EC 6.3.1.5). Genes: nadE (EDI28_14550, A0A444JPR5)
  deamido-NAD(+) + NH4(+) + ATP = AMP + diphosphate + NAD(+) + H(+) [RHEA:21188]

Sub-pathway: quinolinate from iminoaspartate
Step 1 of 1: quinolinate synthase (EC 2.5.1.72). Genes: nadA (EDI28_12000, A0A3S3UJ92)
  iminosuccinate + dihydroxyacetone phosphate = quinolinate + phosphate + 2 H2O + H(+) [RHEA:25888]

Not placed at a step:
Other members. Genes: EDI28_19700 (A0A3S4TJL9)
